Riboflavin metabolism - Candidatus Chlamydia sanziniae
KEGG pathway csaz00740
Organism: Candidatus Chlamydia sanziniae (Prokaryotes > Bacteria > Chlamydiota > Chlamydia)
The steps and any description are KEGG's general ones. This genome's genes are matched to them by orthology.
Class: Metabolism > Metabolism of cofactors and vitamins

Riboflavin biosynthesis, plants and bacteria, GTP => riboflavin/FMN/FAD (module M00125, partly present):
Step 1: GTP => 2,5-Diamino-6-(5-phospho-D-ribosylamino)pyrimidin-4(3H)-one. GTP + 4 H2O <=> Formate + 2,5-Diamino-6-(5-phospho-D-ribosylamino)pyrimidin-4(3H)-one + 2 Orthophosphate (R00425, EC 3.5.4.25). Catalysed by 3,4-dihydroxy 2-butanone 4-phosphate synthase / GTP cyclohydrolase II: Cs308_0497.
Step 2: 2,5-Diamino-6-(5-phospho-D-ribosylamino)pyrimidin-4(3H)-one => 5-Amino-6-(5'-phosphoribosylamino)uracil. 2,5-Diamino-6-(5-phospho-D-ribosylamino)pyrimidin-4(3H)-one + H2O <=> 5-Amino-6-(5'-phosphoribosylamino)uracil + Ammonia (R03459, EC 3.5.4.26). Catalysed by diaminohydroxyphosphoribosylaminopyrimidine deaminase / 5-amino-6-(5-phosphoribosylamino)uracil reductase: Cs308_0496.
Step 3: 5-Amino-6-(5'-phosphoribosylamino)uracil => 5-Amino-6-(5'-phospho-D-ribitylamino)uracil. 5-Amino-6-(5'-phospho-D-ribitylamino)uracil + NADP+ <=> 5-Amino-6-(5'-phosphoribosylamino)uracil + NADPH + H+ (R03458, EC 1.1.1.193). Catalysed by diaminohydroxyphosphoribosylaminopyrimidine deaminase / 5-amino-6-(5-phosphoribosylamino)uracil reductase: Cs308_0496.
Step 4: 5-Amino-6-(5'-phospho-D-ribitylamino)uracil => 5-Amino-6-(1-D-ribitylamino)uracil. Reaction R07280. No gene is listed for this step.
Step 5: New starting compound: D-Ribulose 5-phosphate => L-3,4-Dihydroxybutan-2-one 4-phosphate. D-Ribulose 5-phosphate <=> L-3,4-Dihydroxybutan-2-one 4-phosphate + Formate (R07281, EC 4.1.99.12). Catalysed by 3,4-dihydroxy 2-butanone 4-phosphate synthase / GTP cyclohydrolase II: Cs308_0497.
Step 6: 5-Amino-6-(1-D-ribitylamino)uracil + L-3,4-Dihydroxybutan-2-one 4-phosphate => 6,7-Dimethyl-8-(D-ribityl)lumazine. 5-Amino-6-(1-D-ribitylamino)uracil + L-3,4-Dihydroxybutan-2-one 4-phosphate <=> 6,7-Dimethyl-8-(D-ribityl)lumazine + 2 H2O + Orthophosphate (R04457, EC 2.5.1.78). Catalysed by 6,7-dimethyl-8-ribityllumazine synthase: Cs308_0498.
Step 7: 6,7-Dimethyl-8-(D-ribityl)lumazine => Riboflavin. 2 6,7-Dimethyl-8-(D-ribityl)lumazine <=> Riboflavin + 5-Amino-6-(1-D-ribitylamino)uracil (R00066, EC 2.5.1.9). Catalysed by riboflavin synthase: Cs308_0156.
Step 8: Riboflavin => FMN. Reaction R00549. No gene is listed for this step.
Step 9: FMN => FAD. Reaction R00161. No gene is listed for this step.

Further reactions:
Dimethylallyl phosphate + Reduced FMN => Prenylated FMNH2. Dimethylallyl phosphate + Reduced FMN <=> Prenylated FMNH2 + Orthophosphate (R11225, EC 2.5.1.129). Catalysed by flavin prenyltransferase: Cs308_0841.
